Predicted complex MOCOS-PCBP2-WRAP53-ZFHX3
Organism: Homo sapiens
Complex Portal accession: CPX-12448

Components:
PCBP2 (Poly(rC)-binding protein 2, UniProt Q15366)
ZFHX3 (Zinc finger homeobox protein 3, UniProt Q15911)
MOCOS (Molybdenum cofactor sulfurase, UniProt Q96EN8)
WRAP53 (Telomerase Cajal body protein 1, UniProt Q9BUR4)

hu.MAP: huMAP3_03269.1
Evidence: machine learning method evidence used in automatic assertion (ECO:0008004)